7-cyano-7-deazaguanine biosynthesis in Deinococcus peraridilitoris DSM 19664

Class: Purine metabolism. Proteins placed by automatic annotation (unreviewed entries).

Member: 6-carboxytetrahydropterin synthase (EC 4.1.2.50). Genes: Deipe_2337 (L0A460)
  7,8-dihydroneopterin 3'-triphosphate + H2O = 6-carboxy-5,6,7,8-tetrahydropterin + triphosphate + acetaldehyde + 2 H(+) [RHEA:27966]
Member: 7-carboxy-7-deazaguanine synthase (EC 4.3.99.3). Genes: queE (Deipe_2338, L0A1U6)
  6-carboxy-5,6,7,8-tetrahydropterin + H(+) = 7-carboxy-7-carbaguanine + NH4(+) [RHEA:27974]
Member: 7-cyano-7-deazaguanine synthase (EC 6.3.4.20). Genes: queC (Deipe_2339, L0A3Q2)
  7-carboxy-7-carbaguanine + NH4(+) + 2 ATP = 7-cyano-7-carbaguanine + 2 AMP + 2 diphosphate + 2 H(+) [RHEA:27982]
